One subsystem of 8030 (GEMsforTrophicLevels), a genome-scale metabolic model of Salmo salar: 143 reactions and 153 genes (part 1 of 2).

1. HMR_6992, EC 1.14.14.1
   benzo[a]pyrene + H+ + NADPH + O2 => benzo[a]pyrene-9,10-oxide + H2O + NADP+  (cytosol)
   Genes: ENSSSAG00000000247 or LOC106593341 or ENSSSAG00000003521 or ENSSSAG00000003527 or ENSSSAG00000003554 or ENSSSAG00000003565 or ENSSSAG00000008587 or LOC106593876 or ENSSSAG00000009434 or ENSSSAG00000009907 or LOC106594163 or LOC106576803 or ENSSSAG00000054672 or ENSSSAG00000054679 or LOC100136926 or LOC100136916 or LOC106568073

2. HMR_6997
   benzo[a]pyrene-9,10-oxide => 9-hydroxybenzo[a]pyrene  (cytosol)

3. HMR_7000, EC 1.14.14.1
   9-hydroxybenzo[a]pyrene + H+ + NADPH + O2 => 9-hydroxybenzo[a]pyrene-4,5-oxide + H2O + NADP+  (cytosol)
   Genes: ENSSSAG00000000247 or LOC106593341 or ENSSSAG00000003521 or ENSSSAG00000003527 or ENSSSAG00000003554 or ENSSSAG00000003565 or ENSSSAG00000008587 or LOC106593876 or ENSSSAG00000009434 or ENSSSAG00000009907 or LOC106594163 or LOC106576803 or ENSSSAG00000054672 or ENSSSAG00000054679 or LOC100136926 or LOC100136916 or LOC106568073

4. Microsomal Epoxide Hydrolase, EC 3.3.2.9
   benzo[a]pyrene-9,10-oxide + H2O => 2 H+ + Benzo[A]Pyrene-9,10-Diol  (cytosol)
   Genes: LOC106611412 or ephx2

5. HMR_6993, EC 1.14.14.1
   benzo[a]pyrene + H+ + NADPH + O2 => benzo[a]pyrene-7,8-oxide + H2O + NADP+  (cytosol)
   Genes: ENSSSAG00000000247 or LOC106593341 or ENSSSAG00000003521 or ENSSSAG00000003527 or ENSSSAG00000003554 or ENSSSAG00000003565 or ENSSSAG00000008587 or LOC106593876 or ENSSSAG00000009434 or ENSSSAG00000009907 or LOC106594163 or LOC106576803 or ENSSSAG00000054672 or ENSSSAG00000054679 or LOC100136926 or LOC100136916 or LOC106568073

6. HMR_6996, EC 3.3.2.9
   benzo[a]pyrene-7,8-oxide + H2O <=> benzo[a]pyrene-7,8-diol  (cytosol)
   Genes: ephx5

7. HMR_6998, EC 2.5.1.18
   benzo[a]pyrene-7,8-diol + GSH + H+ => 7,8-dihydro-7-hydroxy-8-S-glutathionyl-benzo[a]pyrene + H2O  (cytosol)
   Genes: LOC100196661 or ENSSSAG00000003688 or LOC100136484 or ENSSSAG00000005037 or ENSSSAG00000007239 or ENSSSAG00000007241 or LOC106576751 or ENSSSAG00000009684 or ENSSSAG00000013418 or LOC106611534 or LOC106611535 or mgst2 or ENSSSAG00000040877 or ENSSSAG00000040892 or ENSSSAG00000053563 or gstr or LOC106600407 or gstt2 or LOC106569406 or gsto1

8. HMR_6999, EC 1.14.14.1
   benzo[a]pyrene-7,8-diol + H+ + NADPH + O2 => benzo[a]pyrene-7,8-dihydrodiol-9,10-oxide + H2O + NADP+  (cytosol)
   Genes: ENSSSAG00000000247 or LOC106593341 or ENSSSAG00000003521 or ENSSSAG00000003527 or ENSSSAG00000003554 or ENSSSAG00000003565 or ENSSSAG00000008587 or LOC106593876 or ENSSSAG00000009434 or ENSSSAG00000009907 or LOC106594163 or LOC106576803 or ENSSSAG00000054672 or ENSSSAG00000054679 or LOC100136926 or LOC100136916 or LOC106568073

9. HMR_6994, EC 1.14.14.1
   benzo[a]pyrene + H+ + NADPH + O2 => benzo[a]pyrene-4,5-oxide + H2O + NADP+  (cytosol)
   Genes: ENSSSAG00000000247 or LOC106593341 or ENSSSAG00000003521 or ENSSSAG00000003527 or ENSSSAG00000003554 or ENSSSAG00000003565 or ENSSSAG00000008587 or LOC106593876 or ENSSSAG00000009434 or ENSSSAG00000009907 or LOC106594163 or LOC106576803 or ENSSSAG00000054672 or ENSSSAG00000054679 or LOC100136926 or LOC100136916 or LOC106568073

10. HMR_6995, EC 2.5.1.18
   4,5-dihydro-4-hydroxy-5-S-glutathionyl-benzo[a]pyrene <=> benzo[a]pyrene-4,5-oxide + GSH + H+  (cytosol)
   Genes: LOC100196661 or ENSSSAG00000003688 or LOC100136484 or ENSSSAG00000005037 or ENSSSAG00000007239 or ENSSSAG00000007241 or LOC106576751 or ENSSSAG00000009684 or ENSSSAG00000013418 or LOC106611534 or LOC106611535 or mgst2 or ENSSSAG00000040877 or ENSSSAG00000040892 or ENSSSAG00000053563 or gstr or LOC106600407 or gstt2 or LOC106569406 or gsto1

11. Microsomal Epoxide Hydrolase, EC 3.3.2.9
   benzo[a]pyrene-4,5-oxide + H2O => 2 H+ + Benzo[A]Pyrene-4,5-Diol  (cytosol)
   Genes: LOC106611412 or ephx2

12. HMR_7003, EC 2.5.1.18
   (1R,2S)-naphthalene 1,2-oxide + GSH => (1R)-hydroxy-(2R)-glutathionyl-1,2-dihydronaphthalene + H+  (cytosol)
   Genes: LOC100196661 or ENSSSAG00000003688 or LOC100136484 or ENSSSAG00000005037 or ENSSSAG00000007239 or ENSSSAG00000007241 or LOC106576751 or ENSSSAG00000009684 or ENSSSAG00000013418 or LOC106611534 or LOC106611535 or mgst2 or ENSSSAG00000040877 or ENSSSAG00000040892 or ENSSSAG00000053563 or gstr or LOC106600407 or gstt2 or LOC106569406 or gsto1

13. HMR_7013, EC 2.5.1.18
   (1S,2R)-naphthalene 1,2-oxide + GSH => (1S)-hydroxy-(2S)-glutathionyl-1,2-dihydronaphthalene + H+  (cytosol)
   Genes: LOC100196661 or ENSSSAG00000003688 or LOC100136484 or ENSSSAG00000005037 or ENSSSAG00000007239 or ENSSSAG00000007241 or LOC106576751 or ENSSSAG00000009684 or ENSSSAG00000013418 or LOC106611534 or LOC106611535 or mgst2 or ENSSSAG00000040877 or ENSSSAG00000040892 or ENSSSAG00000053563 or gstr or LOC106600407 or gstt2 or LOC106569406 or gsto1

14. HMR_7022, EC 2.5.1.18
   aflatoxin B1-exo-8,9-epoxide + GSH + H+ => aflatoxin B1-exo-8,9-epoxide-GSH  (cytosol)
   Genes: LOC100196661 or ENSSSAG00000003688 or LOC100136484 or ENSSSAG00000005037 or ENSSSAG00000007239 or ENSSSAG00000007241 or LOC106576751 or ENSSSAG00000009684 or ENSSSAG00000013418 or LOC106611534 or LOC106611535 or mgst2 or ENSSSAG00000040877 or ENSSSAG00000040892 or ENSSSAG00000053563 or gstr or LOC106600407 or gstt2 or LOC106569406 or gsto1

15. HMR_7029, EC 2.5.1.18
   GSH + trichloroethene => hydrochloride + S-(1,2-dichlorovinyl)glutathione  (cytosol)
   Genes: LOC100196661 or ENSSSAG00000003688 or LOC100136484 or ENSSSAG00000005037 or ENSSSAG00000007239 or ENSSSAG00000007241 or LOC106576751 or ENSSSAG00000009684 or ENSSSAG00000013418 or LOC106611534 or LOC106611535 or mgst2 or ENSSSAG00000040877 or ENSSSAG00000040892 or ENSSSAG00000053563 or gstr or LOC106600407 or gstt2 or LOC106569406 or gsto1

16. HMR_7041, EC 2.5.1.18
   bromobenzene-3,4-oxide + GSH + H+ => 3,4-dihydro-3-hydroxy-4-S-glutathionyl bromobenzene  (cytosol)
   Genes: LOC100196661 or ENSSSAG00000003688 or LOC100136484 or ENSSSAG00000005037 or ENSSSAG00000007239 or ENSSSAG00000007241 or LOC106576751 or ENSSSAG00000009684 or ENSSSAG00000013418 or LOC106611534 or LOC106611535 or mgst2 or ENSSSAG00000040877 or ENSSSAG00000040892 or ENSSSAG00000053563 or gstr or LOC106600407 or gstt2 or LOC106569406 or gsto1

17. HMR_7050, EC 2.5.1.18
   bromobenzene-2,3-oxide + GSH + H+ => 2,3-dihydro-2-S-glutathionyl-3-hydroxy bromobenzene  (cytosol)
   Genes: LOC100196661 or ENSSSAG00000003688 or LOC100136484 or ENSSSAG00000005037 or ENSSSAG00000007239 or ENSSSAG00000007241 or LOC106576751 or ENSSSAG00000009684 or ENSSSAG00000013418 or LOC106611534 or LOC106611535 or mgst2 or ENSSSAG00000040877 or ENSSSAG00000040892 or ENSSSAG00000053563 or gstr or LOC106600407 or gstt2 or LOC106569406 or gsto1

18. HMR_7079, EC 2.5.1.18
   1-nitronaphthalene-5,6-oxide + GSH + H+ => 1-nitro-5-hydroxy-6-glutathionyl-5,6-dihydronaphthalene  (cytosol)
   Genes: LOC100196661 or ENSSSAG00000003688 or LOC100136484 or ENSSSAG00000005037 or ENSSSAG00000007239 or ENSSSAG00000007241 or LOC106576751 or ENSSSAG00000009684 or ENSSSAG00000013418 or LOC106611534 or LOC106611535 or mgst2 or ENSSSAG00000040877 or ENSSSAG00000040892 or ENSSSAG00000053563 or gstr or LOC106600407 or gstt2 or LOC106569406 or gsto1

19. HMR_7080, EC 2.5.1.18
   1-nitronaphthalene-5,6-oxide + GSH + H+ => 1-nitro-5-glutathionyl-6-hydroxy-5,6-dihydronaphthalene  (cytosol)
   Genes: LOC100196661 or ENSSSAG00000003688 or LOC100136484 or ENSSSAG00000005037 or ENSSSAG00000007239 or ENSSSAG00000007241 or LOC106576751 or ENSSSAG00000009684 or ENSSSAG00000013418 or LOC106611534 or LOC106611535 or mgst2 or ENSSSAG00000040877 or ENSSSAG00000040892 or ENSSSAG00000053563 or gstr or LOC106600407 or gstt2 or LOC106569406 or gsto1

20. HMR_7083, EC 2.5.1.18
   1-nitronaphthalene-7,8-oxide + GSH + H+ => 1-nitro-7-hydroxy-8-glutathionyl-7,8-dihydronaphthalene  (cytosol)
   Genes: LOC100196661 or ENSSSAG00000003688 or LOC100136484 or ENSSSAG00000005037 or ENSSSAG00000007239 or ENSSSAG00000007241 or LOC106576751 or ENSSSAG00000009684 or ENSSSAG00000013418 or LOC106611534 or LOC106611535 or mgst2 or ENSSSAG00000040877 or ENSSSAG00000040892 or ENSSSAG00000053563 or gstr or LOC106600407 or gstt2 or LOC106569406 or gsto1

21. HMR_7084, EC 2.5.1.18
   1-nitronaphthalene-7,8-oxide + GSH + H+ => 1-nitro-7-glutathionyl-8-hydroxy-7,8-dihydronaphthalene  (cytosol)
   Genes: LOC100196661 or ENSSSAG00000003688 or LOC100136484 or ENSSSAG00000005037 or ENSSSAG00000007239 or ENSSSAG00000007241 or LOC106576751 or ENSSSAG00000009684 or ENSSSAG00000013418 or LOC106611534 or LOC106611535 or mgst2 or ENSSSAG00000040877 or ENSSSAG00000040892 or ENSSSAG00000053563 or gstr or LOC106600407 or gstt2 or LOC106569406 or gsto1

22. HMR_7089, EC 2.5.1.18
   2,2-dichloroacetaldehyde + GSH + H+ => S-(2,2-dichloro-1-hydroxy)ethyl glutathione  (cytosol)
   Genes: LOC100196661 or ENSSSAG00000003688 or LOC100136484 or ENSSSAG00000005037 or ENSSSAG00000007239 or ENSSSAG00000007241 or LOC106576751 or ENSSSAG00000009684 or ENSSSAG00000013418 or LOC106611534 or LOC106611535 or mgst2 or ENSSSAG00000040877 or ENSSSAG00000040892 or ENSSSAG00000053563 or gstr or LOC106600407 or gstt2 or LOC106569406 or gsto1

23. HMR_7092, EC 2.5.1.18
   1,1-dichloroethylene epoxide + GSH => 2-(S-glutathionyl)acetyl chloride + hydrochloride  (cytosol)
   Genes: LOC100196661 or ENSSSAG00000003688 or LOC100136484 or ENSSSAG00000005037 or ENSSSAG00000007239 or ENSSSAG00000007241 or LOC106576751 or ENSSSAG00000009684 or ENSSSAG00000013418 or LOC106611534 or LOC106611535 or mgst2 or ENSSSAG00000040877 or ENSSSAG00000040892 or ENSSSAG00000053563 or gstr or LOC106600407 or gstt2 or LOC106569406 or gsto1

24. HMR_7093, EC 2.5.1.18
   2-(S-glutathionyl)acetyl chloride + GSH => 2-(S-glutathionyl)acetyl glutathione + hydrochloride  (cytosol)
   Genes: LOC100196661 or ENSSSAG00000003688 or LOC100136484 or ENSSSAG00000005037 or ENSSSAG00000007239 or ENSSSAG00000007241 or LOC106576751 or ENSSSAG00000009684 or ENSSSAG00000013418 or LOC106611534 or LOC106611535 or mgst2 or ENSSSAG00000040877 or ENSSSAG00000040892 or ENSSSAG00000053563 or gstr or LOC106600407 or gstt2 or LOC106569406 or gsto1

25. HMR_7095
   2-(S-glutathionyl)acetyl glutathione + H2O => 2-S-glutathionyl acetate + GSH  (cytosol)

26. HMR_7097, EC 2.5.1.18
   chloroacetyl chloride + GSH => hydrochloride + S-(2-chloroacetyl)glutathione  (cytosol)
   Genes: LOC100196661 or ENSSSAG00000003688 or LOC100136484 or ENSSSAG00000005037 or ENSSSAG00000007239 or ENSSSAG00000007241 or LOC106576751 or ENSSSAG00000009684 or ENSSSAG00000013418 or LOC106611534 or LOC106611535 or mgst2 or ENSSSAG00000040877 or ENSSSAG00000040892 or ENSSSAG00000053563 or gstr or LOC106600407 or gstt2 or LOC106569406 or gsto1

27. HMR_7100, EC 2.5.1.18
   2-bromoacetaldehyde + GSH => 2 H+ + hydrobromic acid + S-(formylmethyl)glutathione  (cytosol)
   Genes: LOC100196661 or ENSSSAG00000003688 or LOC100136484 or ENSSSAG00000005037 or ENSSSAG00000007239 or ENSSSAG00000007241 or LOC106576751 or ENSSSAG00000009684 or ENSSSAG00000013418 or LOC106611534 or LOC106611535 or mgst2 or ENSSSAG00000040877 or ENSSSAG00000040892 or ENSSSAG00000053563 or gstr or LOC106600407 or gstt2 or LOC106569406 or gsto1

28. HMR_7106
   3 H+ + S-(formylmethyl)glutathione => S-(2-hydroxyethyl)glutathione  (cytosol)

29. HMR_7103
   1,2-dibromoethane + GSH => glutathione episulfonium ion + 2 H+ + 2 hydrobromic acid  (cytosol)
   Genes: LOC100196661 or ENSSSAG00000003688 or LOC100136484 or ENSSSAG00000005037 or ENSSSAG00000007239 or ENSSSAG00000007241 or LOC106576751 or ENSSSAG00000009684 or ENSSSAG00000013418 or LOC106611534 or LOC106611535 or mgst2 or ENSSSAG00000040877 or ENSSSAG00000040892 or ENSSSAG00000053563 or gstr or LOC106600407 or gstt2 or LOC106569406 or gsto1

30. HMR_7104
   glutathione episulfonium ion + H2O => S-(2-hydroxyethyl)glutathione  (cytosol)

31. HMR_7094
   2-(S-glutathionyl)acetyl chloride + H2O => 2-S-glutathionyl acetate + chloride + H+  (cytosol)

32. HMR_6535, EC 1.11.1.7
   H2O + hypochlorite <=> chloride + H+ + H2O2  (cytosol)
   Genes: LOC106564853 or LOC106610765 or mpx or ENSSSAG00000056784 or epx or LOC106572928 or ENSSSAG00000072412 or ENSSSAG00000072536
   Evidence: PMID 10753880

33. HMR_7001, EC 1.14.14.1
   H+ + NADPH + naphthalene + O2 => (1R,2S)-naphthalene 1,2-oxide + H2O + NADP+  (cytosol)
   Genes: ENSSSAG00000000247 or LOC106593341 or ENSSSAG00000003521 or ENSSSAG00000003527 or ENSSSAG00000003554 or ENSSSAG00000003565 or ENSSSAG00000008587 or LOC106593876 or ENSSSAG00000009434 or ENSSSAG00000009907 or LOC106594163 or LOC106576803 or ENSSSAG00000054672 or ENSSSAG00000054679 or LOC100136926 or LOC100136916 or LOC106568073

34. HMR_7004, EC 3.3.2.9
   (1R,2S)-naphthalene 1,2-oxide + H2O => 1,2-dihydronaphthalene-1,2-diol  (cytosol)
   Genes: ephx5

35. HMR_7005, EC 1.3.1.20
   1,2-dihydronaphthalene-1,2-diol + NADP+ => H+ + NADPH + naphthalene-1,2-diol  (cytosol)
   Genes: ENSSSAG00000004893 or dkga or LOC106562179 or ENSSSAG00000006641 or zgc:56622 or ENSSSAG00000038391 or ENSSSAG00000043161 or LOC106586438 or dhdh or dhdh.2 or ENSSSAG00000076756

36. HMR_7006
   naphthalene-1,2-diol => 1,2-naphthoquinone + 2 H+  (cytosol)

37. HMR_7007
   1,2-dihydronaphthalene-1,2-diol + H+ + NADPH + O2 => 1,2-dihydroxy-3,4-epoxy-1,2,3,4-tetrahydronaphthalene + H2O + NADP+  (cytosol)

38. HMR_7008
   (1R,2S)-naphthalene 1,2-oxide => 1-naphthol  (cytosol)

39. HMR_7009
   1-naphthol + H+ + NADPH + O2 => 1,4-dihydroxynaphthalene + H2O + NADP+  (cytosol)

40. HMR_7010
   1,4-dihydroxynaphthalene => 1,4-naphthoquinone + 2 H+  (cytosol)

41. HMR_7011
   (1R,2S)-naphthalene 1,2-oxide => 2-naphthol  (cytosol)

42. HMR_7012
   2-naphthol + H+ + NADPH + O2 => H2O + NADP+ + naphthalene-1,2-diol  (cytosol)

43. HMR_7002, EC 1.14.14.1
   H+ + NADPH + naphthalene + O2 => (1S,2R)-naphthalene 1,2-oxide + H2O + NADP+  (cytosol)
   Genes: ENSSSAG00000000247 or LOC106593341 or ENSSSAG00000003521 or ENSSSAG00000003527 or ENSSSAG00000003554 or ENSSSAG00000003565 or ENSSSAG00000008587 or LOC106593876 or ENSSSAG00000009434 or ENSSSAG00000009907 or LOC106594163 or LOC106576803 or ENSSSAG00000054672 or ENSSSAG00000054679 or LOC100136926 or LOC100136916 or LOC106568073

44. HMR_7014, EC 3.3.2.9
   (1S,2R)-naphthalene 1,2-oxide + H2O => 1,2-dihydronaphthalene-1,2-diol  (cytosol)
   Genes: ephx5

45. HMR_7015
   (1S,2R)-naphthalene 1,2-oxide => 1-naphthol  (cytosol)

46. HMR_7016
   (1S,2R)-naphthalene 1,2-oxide => 2-naphthol  (cytosol)

47. HMR_7017, EC 1.14.14.1
   aflatoxin B1 + H+ + NADPH + O2 => aflatoxin Q1 + H2O + NADP+  (cytosol)
   Genes: ENSSSAG00000000247 or LOC106593341 or ENSSSAG00000003521 or ENSSSAG00000003527 or ENSSSAG00000003554 or ENSSSAG00000003565 or ENSSSAG00000008587 or LOC106593876 or ENSSSAG00000009434 or ENSSSAG00000009907 or LOC106594163 or LOC106576803 or ENSSSAG00000054672 or ENSSSAG00000054679 or LOC100136926 or LOC100136916 or LOC106568073

48. HMR_7018, EC 1.14.14.1
   aflatoxin B1 + H+ + NADPH + O2 => aflatoxin M1 + H2O + NADP+  (cytosol)
   Genes: LOC100136926 or LOC100136916

49. HMR_7019, EC 1.14.14.1
   aflatoxin M1 + H+ + NADPH + O2 <=> aflatoxin M1-8,9-epoxide + H2O + NADP+  (cytosol)
   Genes: ENSSSAG00000000247 or LOC106593341 or ENSSSAG00000003521 or ENSSSAG00000003527 or ENSSSAG00000003554 or ENSSSAG00000003565 or ENSSSAG00000008587 or LOC106593876 or ENSSSAG00000009434 or ENSSSAG00000009907 or LOC106594163 or LOC106576803 or ENSSSAG00000054672 or ENSSSAG00000054679 or LOC100136926 or LOC100136916 or LOC106568073

50. HMR_7020, EC 1.14.14.1
   aflatoxin B1 + H+ + NADPH + O2 => aflatoxin B1-endo-8,9-epoxide + H2O + NADP+  (cytosol)
   Genes: LOC100136926 or LOC100136916

51. HMR_7021, EC 1.14.14.1
   aflatoxin B1 + H+ + NADPH + O2 => aflatoxin B1-exo-8,9-epoxide + H2O + NADP+  (cytosol)
   Genes: ENSSSAG00000000247 or LOC106593341 or ENSSSAG00000003521 or ENSSSAG00000003527 or ENSSSAG00000003554 or ENSSSAG00000003565 or ENSSSAG00000008587 or LOC106593876 or ENSSSAG00000009434 or ENSSSAG00000009907 or LOC106594163 or LOC106576803 or ENSSSAG00000054672 or ENSSSAG00000054679 or LOC100136926 or LOC100136916 or LOC106568073

52. HMR_7023, EC 3.3.2.9
   aflatoxin B1-exo-8,9-epoxide + H2O => aflatoxin B1 diol  (cytosol)
   Genes: ephx5

53. HMR_7024
   aflatoxin B1 diol => aflatoxin B1 dialdehyde + H+  (cytosol)

54. HMR_7025, EC 1.1.1.11
   aflatoxin B1 dialdehyde + 2 H+ => 1,2,3,4-tetrahydro-alpha,7-dihydroxy-beta-(hydroxymethyl)-9-methoxy-3,4-dioxocyclopenta[c][1]benzopyran-6-propanal  (cytosol)
   Genes: ENSSSAG00000004893 or dkga or zgc:56622 or ENSSSAG00000038391 or ENSSSAG00000043161 or ENSSSAG00000076756

55. HMR_7026, EC 1.1.1.11
   1,2,3,4-tetrahydro-alpha,7-dihydroxy-beta-(hydroxymethyl)-9-methoxy-3,4-dioxocyclopenta[c][1]benzopyran-6-propanal + 3 H+ => 6-[2,3-dihydroxy-1-(hydroxymethyl)propyl]-1,2-dihydro-7-hydroxy-9-methoxy-cyclopenta[c][1]benzopyran-3,4-dione  (cytosol)
   Genes: ENSSSAG00000004893 or dkga or zgc:56622 or ENSSSAG00000038391 or ENSSSAG00000043161 or ENSSSAG00000076756

56. HMR_7027, EC 1.1.1.11
   aflatoxin B1 dialdehyde + 2 H+ => alpha-(1,2-dihydroxyethyl)-1,2,3,4-tetrahydro-7-hydroxy-9-methoxy-3,4-dioxocyclopenta[c][1]benzopyran-6-acetaldehyde  (cytosol)
   Genes: ENSSSAG00000004893 or dkga or zgc:56622 or ENSSSAG00000038391 or ENSSSAG00000043161 or ENSSSAG00000076756

57. HMR_7028, EC 1.1.1.11
   alpha-(1,2-dihydroxyethyl)-1,2,3,4-tetrahydro-7-hydroxy-9-methoxy-3,4-dioxocyclopenta[c][1]benzopyran-6-acetaldehyde + 3 H+ => 6-[2,3-dihydroxy-1-(hydroxymethyl)propyl]-1,2-dihydro-7-hydroxy-9-methoxy-cyclopenta[c][1]benzopyran-3,4-dione  (cytosol)
   Genes: ENSSSAG00000004893 or dkga or zgc:56622 or ENSSSAG00000038391 or ENSSSAG00000043161 or ENSSSAG00000076756

58. HMR_7030, EC 1.14.14.1
   H+ + NADPH + O2 + trichloroethene => H2O + NADP+ + TAG epoxide  (cytosol)
   Genes: ENSSSAG00000000247 or LOC106593341 or ENSSSAG00000003521 or ENSSSAG00000003527 or ENSSSAG00000003554 or ENSSSAG00000003565 or ENSSSAG00000008587 or LOC106593876 or ENSSSAG00000009434 or ENSSSAG00000009907 or LOC106594163 or LOC106576803 or ENSSSAG00000054672 or ENSSSAG00000054679 or LOC100136926 or LOC100136916 or LOC106568073

59. HMR_7031
   TAG epoxide => dichloroacetyl chloride  (cytosol)

60. HMR_7032
   dichloroacetyl chloride + 2 NADPH + O2 => chloride + dichloroacetate + H2O + 2 NADP+  (cytosol)

61. HMR_7033, EC 1.14.14.1
   H+ + NADPH + O2 + trichloroethene => chloral + H2O + NADP+  (cytosol)
   Genes: ENSSSAG00000000247 or LOC106593341 or ENSSSAG00000003521 or ENSSSAG00000003527 or ENSSSAG00000003554 or ENSSSAG00000003565 or ENSSSAG00000008587 or LOC106593876 or ENSSSAG00000009434 or ENSSSAG00000009907 or LOC106594163 or LOC106576803 or ENSSSAG00000054672 or ENSSSAG00000054679 or LOC100136926 or LOC100136916 or LOC106568073

62. HMR_7034
   chloral + H2O => chloral hydrate  (cytosol)

63. HMR_7035, EC 1.2.1.5
   chloral hydrate + NAD+ => 2 H+ + NADH + trichloroacetate  (cytosol)
   Genes: LOC106601716 or LOC106562593 or ENSSSAG00000004389 or ENSSSAG00000005745 or ENSSSAG00000009172 or ENSSSAG00000010792 or ENSSSAG00000020099 or LOC106596374 or ENSSSAG00000040077 or aldh3a2b or aldh3a2 or aldh3b4

64. HMR_7037
   NADPH + trichloroacetate => chloride + dichloroacetate + NADP+  (cytosol)

65. HMR_7038, EC 1.1.1.1
   chloral hydrate + H+ + NADH => H2O + NAD+ + trichloroethanol  (cytosol)
   Genes: LOC106600509 or ENSSSAG00000015083 or adhfe1 or ENSSSAG00000073069

66. HMR_7036, EC 1.14.14.1
   H+ + 2 NADPH + 2 O2 + trichloroethanol => 3 H2O + 2 NADP+ + trichloroacetate  (cytosol)
   Genes: ENSSSAG00000000247 or LOC106593341 or ENSSSAG00000003521 or ENSSSAG00000003527 or ENSSSAG00000003554 or ENSSSAG00000003565 or ENSSSAG00000008587 or LOC106593876 or ENSSSAG00000009434 or ENSSSAG00000009907 or LOC106594163 or LOC106576803 or ENSSSAG00000054672 or ENSSSAG00000054679 or LOC100136926 or LOC100136916 or LOC106568073

Subsystem: Xenobiotics metabolism